EMBL GEMs Ohtaekwangia koreensis DSM 25262: Galactose metabolism
Organism: Ohtaekwangia koreensis DSM 25262
3 reactions and 2 genes.
The model file names no subsystems; reactions are grouped by the subsystem or pathway that their identifiers have in BiGG, VMH, KEGG or MetaCyc, so a group may be only a fragment of its pathway.

1. Raffinose galactohydrolase, EC 3.2.1.22
   H2O + Raffinose -> D-Galactose + Sucrose  (cytosol)
   Genes: WP_079685987.1

2. Beta-glucuronidase (tryptophanyl)
   H2O + Tryptophanyl-beta-D-glucuronide -> D-Glucuronate + H+ + L-Tryptophan  (cytosol)
   Genes: WP_079686825.1

3. Glucuronosyltransferase (tryptophanyl)
   L-Tryptophan + UDP-D-glucuronate <-> UDP + Tryptophanyl-beta-D-glucuronide  (cytosol)